Organism: Stagnimonas aquatica. Proteins placed by automatic annotation (unreviewed entries).

Sub-pathway: L-homocysteine from S-adenosyl-L-homocysteine
Step 1 of 1: adenosylhomocysteinase (EC 3.13.2.1). Genes: ahcY (ED208_02170, A0A3N0VKW7)
  S-adenosyl-L-homocysteine + H2O = L-homocysteine + adenosine [RHEA:21708]

Pathway: L-homocysteine biosynthesis (amino-acid biosynthesis) in Stagnimonas aquatica.
